Organism: Kribbella italica. Proteins placed by automatic annotation (unreviewed entries).

Sub-pathway: (R)-pantoate from 3-methyl-2-oxobutanoate
Step 1 of 2: 3-methyl-2-oxobutanoate hydroxymethyltransferase (EC 2.1.2.11). Genes: panB (HDA39_000696, A0A7W9J1L3)
  (6R)-5,10-methylene-5,6,7,8-tetrahydrofolate + 3-methyl-2-oxobutanoate + H2O = 2-dehydropantoate + (6S)-5,6,7,8-tetrahydrofolate [RHEA:11824]
Step 2 of 2: 2-dehydropantoate 2-reductase (EC 1.1.1.169). Genes: HDA39_008232 (A0A7W9JHA7)
  (R)-pantoate + NADP(+) = 2-dehydropantoate + NADPH + H(+) [RHEA:16233]

Sub-pathway: beta-alanine from L-aspartate
Step 1 of 1: aspartate 1-decarboxylase (EC 4.1.1.11). Genes: panD (HDA39_003936, A0A7W9J7T2)
  L-aspartate + H(+) = beta-alanine + CO2 [RHEA:19497]

Sub-pathway: (R)-pantothenate from (R)-pantoate and beta-alanine
Step 1 of 1: pantoate--beta-alanine ligase (AMP-forming) (EC 6.3.2.1). Genes: panC (HDA39_005286, A0A7W9JAE7)
  (R)-pantoate + beta-alanine + ATP = (R)-pantothenate + AMP + diphosphate + H(+) [RHEA:10912]

Pathway: (R)-pantothenate biosynthesis (cofactor biosynthesis) in Kribbella italica.
